Organism: Plenodomus lingam JN3. Proteins placed by automatic annotation (unreviewed entries).

Member: trimethyllysine dioxygenase (EC 1.14.11.8). Genes: LEMA_P061760.1 (E4ZHZ9)
  N(6),N(6),N(6)-trimethyl-L-lysine + 2-oxoglutarate + O2 = (3S)-3-hydroxy-N(6),N(6),N(6)-trimethyl-L-lysine + succinate + CO2 [RHEA:14181]

Pathway: carnitine biosynthesis (amine and polyamine biosynthesis) in Plenodomus lingam JN3.
